MapMan bin: Protein modification > phosphorylation > TKL protein kinase superfamily > LRR-X protein kinase families > protein kinase (LRR-Xb)
Species: Olea europaea
Database: MapMan bin assignment (PLAZA 5.0)
Identifier: 18.4.1.10.2
Parent bin: Protein modification > phosphorylation > TKL protein kinase superfamily > LRR-X protein kinase families

Genes assigned to this bin (11):
Oeu061726.1, Oeu025367.1, Oeu046060.1, Oeu053407.1, Oeu019529.1, Oeu019308.1, Oeu047268.1, Oeu050347.1, Oeu001974.1, Oeu015276.1, Oeu028358.1
